Thiamine diphosphate biosynthesis in Ferroplasma acidiphilum

Class: Cofactor biosynthesis. Proteins placed by automatic annotation (unreviewed entries).

Sub-pathway: thiamine phosphate from 4-amino-2-methyl-5-diphosphomethylpyrimidine and 4-methyl-5-(2-phosphoethyl)-thiazole
Step 1 of 1: thiamine phosphate synthase (EC 2.5.1.3). Genes: thiE (FAD_0597, A0A1V0N2Z4)
  2-(2-carboxy-4-methylthiazol-5-yl)ethyl phosphate + 4-amino-2-methyl-5-(diphosphooxymethyl)pyrimidine + 2 H(+) = thiamine phosphate + CO2 + diphosphate [RHEA:47848]
  4-methyl-5-(2-phosphooxyethyl)-thiazole + 4-amino-2-methyl-5-(diphosphooxymethyl)pyrimidine + H(+) = thiamine phosphate + diphosphate [RHEA:22328]
  2-[(2R,5Z)-2-carboxy-4-methylthiazol-5(2H)-ylidene]ethyl phosphate + 4-amino-2-methyl-5-(diphosphooxymethyl)pyrimidine + 2 H(+) = thiamine phosphate + CO2 + diphosphate [RHEA:47844]

Sub-pathway: thiamine diphosphate from thiamine phosphate
Step 1 of 1: thiamine-phosphate kinase (EC 2.7.4.16). Genes: thiL (FAD_0531, A0A1V0N2W4)
  thiamine phosphate + ATP = thiamine diphosphate + ADP [RHEA:15913]

Not placed at a step:
Member: tRNA uracil 4-sulfurtransferase (EC 2.8.1.4). Genes: thiI (FAD_1813, A0A1V0N695)
  [ThiI sulfur-carrier protein]-S-sulfanyl-L-cysteine + a uridine in tRNA + 2 reduced [2Fe-2S]-[ferredoxin] + ATP + H(+) = [ThiI sulfur-carrier protein]-L-cysteine + a 4-thiouridine in tRNA + 2 oxidized [2Fe-2S]-[ferredoxin] + AMP + diphosphate [RHEA:24176]
  [ThiS sulfur-carrier protein]-C-terminal Gly-Gly-AMP + S-sulfanyl-L-cysteinyl-[cysteine desulfurase] + AH2 = [ThiS sulfur-carrier protein]-C-terminal-Gly-aminoethanethioate + L-cysteinyl-[cysteine desulfurase] + A + AMP + 2 H(+) [RHEA:43340]
